Organism: Zoysia japonica ssp. nagirizaki
Source: MapMan bin assignment (PLAZA 5.0)

Genes assigned to this bin (1):
- Zjn_sc00036.1.g01340.1.sm.mk

MapMan bin: Secondary metabolism > phenolics > flavonoid biosynthesis > anthocyanidins > dihydroflavonol 4-reductase
Identifier: 9.2.2.10.1
Parent bin: Secondary metabolism > phenolics > flavonoid biosynthesis > anthocyanidins
